Fatty acid beta-oxidation in Polynucleobacter kasalickyi

Class: Lipid metabolism. Proteins placed by automatic annotation (unreviewed entries).

Member: 3-hydroxyacyl-CoA dehydrogenase (EC 1.1.1.35). Genes: SAMN06296008_11218 (A0A1W2BB62)
  a (3S)-3-hydroxyacyl-CoA + NAD(+) = a 3-oxoacyl-CoA + NADH + H(+) [RHEA:22432]
